Gluconeogenesis in Eikenella corrodens CC92I

Class: Carbohydrate biosynthesis. Proteins placed by automatic annotation (unreviewed entries).

Member: pyruvate, water dikinase (EC 2.7.9.2). Genes: HMPREF1177_01692 (V7ICQ0)
  pyruvate + ATP + H2O = phosphoenolpyruvate + AMP + phosphate + 2 H(+) [RHEA:11364]
Member: glucose-6-phosphate isomerase (EC 5.3.1.9). Genes: pgi (HMPREF1177_01364, V7ICY3)
  alpha-D-glucose 6-phosphate = beta-D-fructose 6-phosphate [RHEA:11816]
Member: triose-phosphate isomerase (EC 5.3.1.1). Genes: tpiA (HMPREF1177_01123, V7IGB3)
  D-glyceraldehyde 3-phosphate = dihydroxyacetone phosphate [RHEA:18585]
